CTP biosynthesis via de novo pathway in Oceanipulchritudo coccoides

Class: Pyrimidine metabolism. Proteins placed by automatic annotation (unreviewed entries).

Sub-pathway: UDP from UMP (UMPK route)
Step 1 of 1: UMP kinase (EC 2.7.4.22). Genes: pyrH (G0Q06_07355, A0A6B2M3K4)
  UMP + ATP = UDP + ADP [RHEA:24400]

Sub-pathway: CTP from UDP
Step 2 of 2: CTP synthase (glutamine hydrolyzing) (EC 6.3.4.2). Genes: pyrG (G0Q06_07425, A0A6B2M0M8)
  UTP + L-glutamine + ATP + H2O = CTP + L-glutamate + ADP + phosphate + 2 H(+) [RHEA:26426]
  L-glutamine + H2O = L-glutamate + NH4(+) [RHEA:15889]
  UTP + NH4(+) + ATP = CTP + ADP + phosphate + 2 H(+) [RHEA:16597]
